Organism: Brassica oleracea var. oleracea
Source: Boleracea_oleraceaCyc enzyme list, placed on PMN pathways by enzyme name (computationally predicted pathway/genome database)

Reactions in order:
1. L-selenocysteine + S-adenosyl-L-methionine => Se-methyl-L-selenocysteine + S-adenosyl-L-homocysteine + H+ (EC 2.1.1.280)
   enzyme: selenocysteine methyltransferase, encoded by Bo7g082260, Bo4g097090
2. Se-methyl-L-selenocysteine + H2O => methaneselenol + pyruvate + ammonium (EC 4.4.1.11)
   no enzyme is linked to this step in the database

Genes (2): Bo7g082260, Bo4g097090

Pathway name: seleno-amino acid detoxification and volatilization III

Identifier: PWY-6933
Synonyms: Se volatilization III; Se-amino acid detoxification and volatilization III; selenium volatilization III; seleno-compound volatilization III; dimethyldiselenide biosynthesis; DMeDSe biosynthesis; DMDSe biosynthesis
Pathway class: Seleno-Amino Acid Detoxification
Linked pathways: L-selenocysteine -> seleno-amino acid biosynthesis (plants)
Evidence in the reference record: computational

Summary (from the reference record of this pathway):
General Background Selenium is an essential micronutrient for animals and humans but has not yet been proven to be an essential micronutrient for land plants [PMID 11683552, 16307305]. There is evidence, however, of Chlamydomonas proteins that contains a selenocysteine residue suggesting that algal species might also require Se0 [PMID 17105189, 12110581]. The health requirement of Se0 for humans and animals can be met by crops and forage plants that contain selenocompounds. Helianthus annuus among the oilseed crops was shown to be a good source for this micronutrient [PMID 15012198]. In addition, there is evidence that certain seleno-compounds, including selenomethylselenocysteine, have anti-carcinogenic properties [PMID 21213327, 14748935]. Despite its importance as a micronutrient, higher concentrations of Se0 are toxic to humans, other animals, and plants largely because transporters and enzymes involved in sulfur and sulfo-compound metabolism can often erroneously substitute Se0 for sulfur and can misincorporate seleno-amino acids into proteins [PMID 21913064, 12753978, 16661781]. In general, plants take up both selenate and selenite from soil. A series of reduction steps converts selenate to selenide / hydrogen selenide and this is assimilated into the seleno-amino acids selenocysteine and selenomethionine [PMID 19309459]. In Se accumulator plants, these seleno-amino acids may be modified to create organic seleno-compounds for storage. Seasonal weeds like Silene gallica and Avena sterilis ludoviciana along with perennial weeds like Cirsium arvense employ this strategy and accumulate high amounts of Se0 [PMID 19800657]. Se accumulation can help to protect plants against attacks by prairie dogs, insects, and fungi (see refs in [PMID 21628258]). Other plants, like Arabidopsis thaliana col generate seleno-compounds as well, but rather than storing them, they transform them into less toxic volatile compounds such as dimethyl diselenide (DMDSe) that can then be released from the plants [PMID 10759525]. This process is also called phytovolatilization [PMID 19656903]. While these strategies directly benefit the plants that employ them, they can also be put to use for the phytoremediation of seleniferous soils that contain dangerously high amounts of Se0. Numerous insights into endogenous seleno-compound metabolism in plants have been gained through efforts to engineer plants that show improved selenium phytoremediation abilities [PMID 15005814, 19800657, 19893365, 17445958, 10759525]. About this pathway To reduce the risk of misincorporating selenocysteine into proteins, this compound can be methylated to form the non-coding seleno-amino acid selenomethylselenocysteine. Some Se hyperaccumulating plants may contain very high levels of this compound. In addition Se-non-accumulators and accumulators may also further metabolize selenomethylselenocysteine to produce the volatile dimethyl diselenide. For example, this compound, and not dimethyl selenide appears to be the only seleno-volatile compound produced by the hyperaccumulator Astragalus bisulcatus whereas both are made by Brassica juncea [PMID 14671009]. The exact steps involved in this pathway have not been elucidated. It is possible that a series of reactions involving first a selenium methylselenocysteine selenoxide intermediate and then a methaneseleniol intermediate are required, similar to the enzymatic steps observed for dimethyldisulfide biosynthesis [PMID 16307305]. It is also possible that some of the selenocysteine can be shunted toward dimethyl selenide production if enzymes such as the bacterial thiopurine methyltransferase are found to occur in plants [PMID 12003960, 16307305]. Selenocysteine may also be used to form L-γ-glutamyl-Se-methylselenocysteine as this compound has been seen to accumulate in Arabidopsis over-expressing a selenocysteine methyltransferase enzyme and natively, in the hyperaccumulator Astragalus bisulcatus [PMID 5370015, 16307305].
